Organism: Tarenaya hassleriana
Source: MapMan bin assignment (PLAZA 5.0)

Channel component (9):
THA.LOC104820412, THA.LOC104803309, THA.LOC104814730, THA.LOC104799625, THA.LOC104819811, THA.LOC104807557, THA.LOC104816835, THA.LOC104815094, THA.LOC104806885

Regulator component MICU (2):
THA.LOC104804503, THA.LOC104803848

MapMan bin: Solute transport > channels > MCU calcium uniporter complex
Identifier: 24.3.15
Parent bin: Solute transport > channels
Child terms with annotated genes: Solute transport > channels > MCU calcium uniporter complex > channel component MCU (9); Solute transport > channels > MCU calcium uniporter complex > regulator component MICU (2)
